Organism: Acidisarcina polymorpha. Proteins placed by automatic annotation (unreviewed entries).

Sub-pathway: heme O from protoheme
Step 1 of 1: heme o synthase (EC 2.5.1.141). Genes: ctaB (ACPOL_5951, A0A2Z5G9G1)
  heme b + (2E,6E)-farnesyl diphosphate + H2O = Fe(II)-heme o + diphosphate [RHEA:28070]

Pathway: heme O biosynthesis (porphyrin-containing compound metabolism) in Acidisarcina polymorpha.
